One subsystem of Caloranaerobacter_azorensis_H53214_SEED_model (LuisSoares/MMinte), a genome-scale metabolic model of Caloranaerobacter azorensis H53214: 3 reactions and 3 genes.
The model file names no subsystems; reactions are grouped by the subsystem or pathway that their identifiers have in BiGG, VMH, KEGG or MetaCyc, so a group may be only a fragment of its pathway.

1. 4-hydroxy-5-phenyltetrahydro-1,3-oxazin-2-one:NAD+ oxidoreductase, EC 1.1.1.1
   NAD + 4-Hydroxy-5-phenyltetrahydro-1,3-oxazin-2-one ⇌ NADH + H+ + 5-Phenyl-1,3-oxazinane-2,4-dione  (cytosol_0)
   Genes: fig|1156417.3.peg.1184 or RefSeq.1156417.3.AZTB01000035.CDS.8556.9710.rev or fig|1156417.3.peg.1484

2. alcophosphamide:NAD+ oxidoreductase, EC 1.1.1.1
   NADH + H+ + Aldophosphamide ⇌ NAD + Alcophosphamide  (cytosol_0)
   Genes: fig|1156417.3.peg.1184 or RefSeq.1156417.3.AZTB01000035.CDS.8556.9710.rev or fig|1156417.3.peg.1484

3. 2-phenyl-1,3-propanediol monocarbamate:NAD+ oxidoreductase, EC 1.1.1.1
   NAD + 2-Phenyl-1,3-propanediol monocarbamate ⇌ NADH + H+ + 3-Carbamoyl-2-phenylpropionaldehyde  (cytosol_0)
   Genes: fig|1156417.3.peg.1184 or RefSeq.1156417.3.AZTB01000035.CDS.8556.9710.rev or fig|1156417.3.peg.1484

Genes: fig|1156417.3.peg.1184, RefSeq.1156417.3.AZTB01000035.CDS.8556.9710.rev, fig|1156417.3.peg.1484

Subsystem: Drug metabolism - cytochrome P450